Transport, Outer Membrane Porin in Nocardia lijiangensis NBRC 108240
Subsystem of EMBL GEMs Nocardia lijiangensis NBRC 108240, a genome-scale metabolic model of Nocardia lijiangensis NBRC 108240. It holds 37 reactions and 1 gene.
The model file names no subsystems; reactions are grouped by the subsystem or pathway that their identifiers have in BiGG, VMH, KEGG or MetaCyc, so a group may be only a fragment of its pathway.

- L-alanine-D-glutamate-meso-2,6-diaminoheptanedioate [extracellular space] <=> L-alanine-D-glutamate-meso-2,6-diaminoheptanedioate [periplasm]. LalaDgluMdap (tripeptide) transport via diffusion (extracellular to periplasm), no gene assigned.
- L-alanine-D-glutamate-meso-2,6-diaminoheptanedioate-D-alanine [extracellular space] <=> L-alanine-D-glutamate-meso-2,6-diaminoheptanedioate-D-alanine [periplasm]. LalaDgluMdapDala (pentapeptide) transport via diffusion (extracellular to periplasm), no gene assigned.
- O-Acetyl-L-serine [extracellular space] <=> O-Acetyl-L-serine [periplasm]. O-Acetyl-L-serine transport via diffusion (extracellular to periplasm), no gene assigned.
- 2-Oxoglutarate [extracellular space] <=> 2-Oxoglutarate [periplasm]. Alpha-ketoglutarate transport via diffusion (extracellular to periplasm), no gene assigned.
- Allantoin [extracellular space] <=> Allantoin [periplasm]. Allantoin transport via diffusion (extracellular to periplasm), no gene assigned.
- N-Acetyl-D-glucosamine(anhydrous)N-Acetylmuramic acid [extracellular space] <=> N-Acetyl-D-glucosamine(anhydrous)N-Acetylmuramic acid [periplasm]. GlcNAc-anhMurNAc transport via diffusion (extracellular to periplasm), no gene assigned.
- L-Aspartate [extracellular space] <=> L-Aspartate [periplasm]. L-aspartate transport via diffusion (extracellular to periplasm), no gene assigned.
- Butanesulfonate [extracellular space] <=> Butanesulfonate [periplasm]. Butanesulfonate transport via diffusion (extracellular to periplasm), no gene assigned.
- Butyrate (n-C4:0) [extracellular space] <=> Butyrate (n-C4:0) [periplasm]. Butyrate transport via diffusion (extracellular to periplasm), no gene assigned.
- Calcium [extracellular space] <=> Calcium [periplasm]. Calcium (Ca+2) transport via diffusion (extracellular to periplasm) (EC 3.6.3.8), no gene assigned.
- Choline [extracellular space] <=> Choline [periplasm]. Choline transport via diffusion (extracellular to periplasm), no gene assigned.
- L-Carnitine [extracellular space] <=> L-Carnitine [periplasm]. L-carnitine transport via diffusion (extracellular to periplasm), no gene assigned.
- Cu+ [extracellular space] <=> Cu+ [periplasm]. Copper (Cu+1) transport via diffusion (extracellular to periplasm), no gene assigned.
- D Arabinose [extracellular space] <=> D Arabinose [periplasm]. D-arabinose transport via diffusion (extracellular to periplasm), encoded by WP_067845925.1.
- Decanoate (n-C10:0) [extracellular space] <=> Decanoate (n-C10:0) [periplasm]. Decanoate transport via diffusion (extracellular to periplasm), no gene assigned.
- D-Lactate [extracellular space] <=> D-Lactate [periplasm]. D-lactate transport via diffusion (extracellular to periplasm), no gene assigned.
- Ethanesulfonate [extracellular space] <=> Ethanesulfonate [periplasm]. Ethanesulfonate transport via diffusion (extracellular to periplasm), no gene assigned.
- Fe2+ [extracellular space] <=> Fe2+ [periplasm]. Iron (II) transport via diffusion (extracellular to periplasm), no gene assigned.
- Glycerophosphoglycerol [extracellular space] <=> Glycerophosphoglycerol [periplasm]. Glycerophoglycerol transport via diffusion (extracellular to periplasm), no gene assigned.
- D-Glucose [extracellular space] <=> D-Glucose [periplasm]. Glucose transport via diffusion (extracellular to periplasm), no gene assigned.
- L-Glutamine [extracellular space] <=> L-Glutamine [periplasm]. L-glutamine transport via diffusion (extracellular to periplasm), no gene assigned.
- Glycine betaine [extracellular space] <=> Glycine betaine [periplasm]. Glycine betaine transport via diffusion (extracellular to periplasm), no gene assigned.
- H2O [extracellular space] <=> H2O [periplasm]. H2O transport via diffusion (extracellular to periplasm), spontaneous (no gene).
- L-Isoleucine [extracellular space] <=> L-Isoleucine [periplasm]. L-isoleucine transport via diffusion (extracellular to periplasm), no gene assigned.
- Isethionic acid [extracellular space] <=> Isethionic acid [periplasm]. Isethionate transport via diffusion (extracellular to periplasm), no gene assigned.
- L-Leucine [extracellular space] <=> L-Leucine [periplasm]. L-leucine transport via diffusion (extracellular to periplasm), no gene assigned.
- Magnesium [extracellular space] <=> Magnesium [periplasm]. Magnesium (Mg+2) transport via diffusion (extracellular to periplasm), no gene assigned.
- Mn2+ [extracellular space] <=> Mn2+ [periplasm]. Manganese (Mn+2) transport via diffusion (extracellular to periplasm), no gene assigned.
- Methanesulfonate [extracellular space] <=> Methanesulfonate [periplasm]. Methanesulfonate transport via diffusion (extracellular to periplasm), no gene assigned.
- Ammonium [extracellular space] <=> Ammonium [periplasm]. Ammonia transport via diffusion (extracellular to periplasm), spontaneous (no gene).
- Octanoate (n-C8:0) [extracellular space] <=> Octanoate (n-C8:0) [periplasm]. Octanoate transport via diffusion (extracellular to periplasm), no gene assigned.
- Propionate (n-C3:0) [extracellular space] <=> Propionate (n-C3:0) [periplasm]. Propionate transport via diffusion, no gene assigned.
- Putrescine [extracellular space] <=> Putrescine [periplasm]. Putrescine transport via diffusion (extracellular to periplasm), no gene assigned.
- Shikimate [extracellular space] <=> Shikimate [periplasm]. Shikimate transport via diffusion (extracellular to periplasm), no gene assigned.
- Sulfoacetate [extracellular space] <=> Sulfoacetate [periplasm]. Sulfoaceate transport via diffusion (extracellular to periplasm), no gene assigned.
- D-tartrate [extracellular space] <=> D-tartrate [periplasm]. D-tartrate transport via diffusion (extracellular to periplasm), no gene assigned.
- L-Valine [extracellular space] <=> L-Valine [periplasm]. L-valine transport via diffusion (extracellular to periplasm), no gene assigned.